A KEGG organism pathway
Organism: Cebus imitator (Panamanian white-faced capuchin) (Eukaryotes > Animals > Mammals > Primates)
The steps and any description are KEGG's general ones. This genome's genes are matched to them by orthology.

[Reactions]
* L-Cysteine => 3-Sulfino-L-alanine. L-Cysteine + Oxygen <=> 3-Sulfino-L-alanine (R00893, EC 1.13.11.20). Catalysed by cysteine dioxygenase: CDO1 (108285031).
* L-Cysteate => Taurine. L-Cysteate <=> Taurine + CO2 (R01682, EC 4.1.1.15, 4.1.1.29). Catalysed by glutamate decarboxylase: GAD2 (108309274), GAD1 (108310958); sulfinoalanine decarboxylase / aspartate 1-decarboxylase: GADL1 (108299397), CSAD (108284862).
* Taurine => 5-L-Glutamyl-taurine. (5-L-Glutamyl)-peptide + Taurine <=> Peptide + 5-L-Glutamyl-taurine (R01687, EC 2.3.2.2). Catalysed by gamma-glutamyltranspeptidase / glutathione hydrolase: GGT6 (108291725), GGT7 (108292711); gamma-glutamyltranspeptidase / glutathione hydrolase / leukotriene-C4 hydrolase: GGT5 (108282251), GGT1 (108282252).
* Taurine => Taurocholate. Choloyl-CoA + Taurine <=> CoA + Taurocholate (R03720, EC 2.3.1.65). Catalysed by bile acid-CoA:amino acid N-acyltransferase: BAAT (108303855).
* 3-Sulfino-L-alanine => Hypotaurine. 3-Sulfino-L-alanine <=> Hypotaurine + CO2 (R02466, EC 4.1.1.15, 4.1.1.29). Catalysed by glutamate decarboxylase: GAD2, GAD1; sulfinoalanine decarboxylase / aspartate 1-decarboxylase: GADL1, CSAD.
* Hypotaurine => Taurine. Hypotaurine + NADPH + H+ + Oxygen <=> Taurine + NADP+ + H2O (R12959, EC 1.8.1.-). Catalysed by dimethylaniline monooxygenase (N-oxide forming) / hypotaurine monooxygenase: FMO3 (108308359), FMO2 (108308362), FMO1 (108308363), FMO5 (108293689), FMO4 (108305399).
* Cysteamine => Hypotaurine. Cysteamine + Oxygen <=> Hypotaurine (R02467, EC 1.13.11.19). Catalysed by cysteamine dioxygenase: ADO (108313781).

[Compounds on the reference map, across all species]
Pyruvate; Acetyl-CoA; L-Glutamate; 2-Oxoglutarate; Acetate; L-Alanine; Acetaldehyde; Sulfite; L-Cysteine; Acetyl phosphate; Taurine; L-Cysteate; Hypotaurine; Sulfoacetaldehyde; 3-Sulfino-L-alanine; Cysteamine; Taurocyamine; N-Phosphotaurocyamine; Taurocholate; 2-Hydroxyethanesulfonate; 5-L-Glutamyl-taurine; Aminoacetaldehyde; Sulfoacetate; Sulfoacetyl-CoA

This pathway is Taurine and hypotaurine metabolism - Cebus imitator (Panamanian white-faced capuchin).
KEGG pathway cimi00430
Class: Metabolism > Metabolism of other amino acids

[Related pathways]
* Cysteine and methionine metabolism; Glutathione metabolism; Pyruvate metabolism; Sulfur metabolism
